Carbohydrate-active enzymes of one genome, by CAZy family (locus or protein name [GenBank protein]).
Glycoside Hydrolases (GH) in 14 proteins; GlycosylTransferases (GT) in 24 proteins; Carbohydrate Esterases (CE) in 3 proteins; Carbohydrate-Binding Modules (CBM) in 4 proteins

GH3
  I6J48_06525 (NagZ) [QSB55311.1]
GH23
  I6J48_13295 [QSB53157.1]
  I6J48_11525 [QSB52837.1]
  I6J48_13310 [QSB53160.1]
  I6J48_08060 [QSB55598.1]
GH23+CBM50+CBM50+CBM50+CBM50+CBM50+CBM50+CBM50+CBM50
  I6J48_03790 [QSB54815.1]
GH24
  I6J48_16090 [QSB53685.1]
GH25
  I6J48_08010 [QSB55588.1]
GH103
  I6J48_09020 [QSB55770.1]
  I6J48_14760 (MltB) [QSB53437.1]
GH108
  I6J48_03025 [QSB54674.1]
GHnc
  I6J48_13805 (MltG) [QSB53253.1]
  I6J48_14755 [QSB53436.1]
GT2
  I6J48_06425 [QSB55292.1]
  I6J48_15625 (PgaC) [QSB53595.1]
  I6J48_11915 [QSB52902.1]
  I6J48_14020 [QSB53294.1]
  I6J48_04400 (PgaC) [QSB54929.1]
  I6J48_11935 [QSB52906.1]
  I6J48_08695 [QSB55714.1]
  I6J48_08705 [QSB55716.1]
  I6J48_02925 [QSB54654.1]
GT4
  I6J48_08700 [QSB55715.1]
  I6J48_06515 [QSB55863.1]
  I6J48_06840 [QSB55371.1]
  I6J48_11920 [QSB52903.1]
GT19
  I6J48_00535 (LpxB) [QSB54201.1]
GT20
  I6J48_05130 [QSB55059.1]
GT25
  I6J48_11930 [QSB52905.1]
GT28
  I6J48_09865 (MurG) [QSB52528.1]
GT30
  I6J48_09980 [QSB52550.1]
GT51
  I6J48_14925 (MrcB) [QSB53468.1]
  I6J48_04130 (MtgA) [QSB54879.1]
  I6J48_10645 (PonA) [QSB52672.1]
GT119
  I6J48_14765 (RodA) [QSB53438.1]
  I6J48_07790 (FtsW) [QSB55545.1]
GTnc
  I6J48_11940 [QSB52907.1]
CE4
  I6J48_09795 (PuuE) [QSB52514.1]
CE4+GH153
  I6J48_04405 (PgaB) [QSB54930.1]
CE11
  I6J48_09895 [QSB52534.1]
CBM50
  I6J48_08130 [QSB55607.1]
  I6J48_14295 [QSB53349.1]
  I6J48_05045 (LysM) [QSB55042.1]

Together, these records describe Acinetobacter calcoaceticus FDAARGOS_1218.